1-deoxy-D-xylulose 5-phosphate biosynthesis in Thermovirga lienii DSM 17291

Class: Metabolic intermediate biosynthesis. Proteins placed by automatic annotation (unreviewed entries).

Sub-pathway: 1-deoxy-D-xylulose 5-phosphate from D-glyceraldehyde 3-phosphate and pyruvate
Step 1 of 1: 1-deoxy-D-xylulose-5-phosphate synthase (EC 2.2.1.7). Genes: dxs (Tlie_1010, G7VA43)
  D-glyceraldehyde 3-phosphate + pyruvate + H(+) = 1-deoxy-D-xylulose 5-phosphate + CO2 [RHEA:12605]
